Organism: Companilactobacillus suantsaicola. Proteins placed by automatic annotation (unreviewed entries).

Member: D-alanine--D-alanine ligase (EC 6.3.2.4). Genes: ddl (EGT49_05125, A0A4Z0JL29)
  2 D-alanine + ATP = D-alanyl-D-alanine + ADP + phosphate + H(+) [RHEA:11224]
Member: UDP-N-acetylmuramate dehydrogenase (EC 1.3.1.98). Genes: murB (EGT49_11560, A0A4Z0JF57)
  UDP-N-acetyl-alpha-D-muramate + NADP(+) = UDP-N-acetyl-3-O-(1-carboxyvinyl)-alpha-D-glucosamine + NADPH + H(+) [RHEA:12248]
Member: glutamate racemase (EC 5.1.1.3). Genes: murI (EGT49_05015, A0A4Z0JLM2)
  L-glutamate = D-glutamate [RHEA:12813]
Member: UDP-N-acetylmuramoyl-L-alanine--D-glutamate ligase (EC 6.3.2.9). Genes: murD (EGT49_00135, A0A4Z0JQI5)
  UDP-N-acetyl-alpha-D-muramoyl-L-alanine + D-glutamate + ATP = UDP-N-acetyl-alpha-D-muramoyl-L-alanyl-D-glutamate + ADP + phosphate + H(+) [RHEA:16429]
Member: UDP-N-acetylglucosamine 1-carboxyvinyltransferase (EC 2.5.1.7). Genes: murA (EGT49_06220, A0A4Z0JME9), murA (EGT49_02205, A0A4Z0JRW2)
  phosphoenolpyruvate + UDP-N-acetyl-alpha-D-glucosamine = UDP-N-acetyl-3-O-(1-carboxyvinyl)-alpha-D-glucosamine + phosphate [RHEA:18681]
Member: phospho-N-acetylmuramoyl-pentapeptide-transferase (EC 2.7.8.13). Genes: mraY (EGT49_00130, A0A4Z0JQN4)
  UDP-N-acetyl-alpha-D-muramoyl-L-alanyl-gamma-D-glutamyl-L-lysyl-D-alanyl-D-alanine + di-trans,octa-cis-undecaprenyl phosphate = Mur2Ac(oyl-L-Ala-gamma-D-Glu-L-Lys-D-Ala-D-Ala)-di-trans,octa-cis-undecaprenyl diphosphate + UMP [RHEA:21920]
Member: undecaprenyldiphospho-muramoylpentapeptide beta-N-acetylglucosaminyltransferase (EC 2.4.1.227). Genes: murG (EGT49_00140, A0A4Z0JQT1)
  Mur2Ac(oyl-L-Ala-gamma-D-Glu-L-Lys-D-Ala-D-Ala)-di-trans,octa-cis-undecaprenyl diphosphate + UDP-N-acetyl-alpha-D-glucosamine = beta-D-GlcNAc-(1->4)-Mur2Ac(oyl-L-Ala-gamma-D-Glu-L-Lys-D-Ala-D-Ala)-di-trans,octa-cis-undecaprenyl diphosphate + UDP + H(+) [RHEA:23192]
Member: UDP-N-acetylmuramate--L-alanine ligase (EC 6.3.2.8). Genes: murC (EGT49_03395, A0A4Z0JPL6)
  UDP-N-acetyl-alpha-D-muramate + L-alanine + ATP = UDP-N-acetyl-alpha-D-muramoyl-L-alanine + ADP + phosphate + H(+) [RHEA:23372]
Member: UDP-N-acetylmuramoyl-tripeptide--D-alanyl-D-alanine ligase (EC 6.3.2.10). Genes: murF (EGT49_06240, A0A4Z0JK57)
  D-alanyl-D-alanine + UDP-N-acetyl-alpha-D-muramoyl-L-alanyl-gamma-D-glutamyl-meso-2,6-diaminopimelate + ATP = UDP-N-acetyl-alpha-D-muramoyl-L-alanyl-gamma-D-glutamyl-meso-2,6-diaminopimeloyl-D-alanyl-D-alanine + ADP + phosphate + H(+) [RHEA:28374]
  UDP-N-acetyl-alpha-D-muramoyl-L-alanyl-gamma-D-glutamyl-L-lysine + D-alanyl-D-alanine + ATP = UDP-N-acetyl-alpha-D-muramoyl-L-alanyl-gamma-D-glutamyl-L-lysyl-D-alanyl-D-alanine + ADP + phosphate + H(+) [RHEA:16085]
Member: lipid II isoglutaminyl synthase (glutamine-hydrolyzing) (EC 6.3.5.13); glutaminase (EC 3.5.1.2). Genes: gatD (EGT49_08985, A0A4Z0JHC7)
  beta-D-GlcNAc-(1->4)-Mur2Ac(oyl-L-Ala-gamma-D-Glu-L-Lys-D-Ala-D-Ala)-di-trans,octa-cis-undecaprenyl diphosphate + L-glutamine + ATP + H2O = beta-D-GlcNAc-(1->4)-Mur2Ac(oyl-L-Ala-D-isoglutaminyl-L-Lys-D-Ala-D-Ala)-di-trans,octa-cis-undecaprenyl diphosphate + L-glutamate + ADP + phosphate + H(+) [RHEA:57928]
  L-glutamine + H2O = L-glutamate + NH4(+) [RHEA:15889]
Member: lipid II isoglutaminyl synthase (glutamine-hydrolyzing) (EC 6.3.5.13). Genes: murT (EGT49_02130, A0A4Z0JR85)
  beta-D-GlcNAc-(1->4)-Mur2Ac(oyl-L-Ala-gamma-D-Glu-L-Lys-D-Ala-D-Ala)-di-trans,octa-cis-undecaprenyl diphosphate + L-glutamine + ATP + H2O = beta-D-GlcNAc-(1->4)-Mur2Ac(oyl-L-Ala-D-isoglutaminyl-L-Lys-D-Ala-D-Ala)-di-trans,octa-cis-undecaprenyl diphosphate + L-glutamate + ADP + phosphate + H(+) [RHEA:57928]
  beta-D-GlcNAc-(1->4)-Mur2Ac(oyl-L-Ala-gamma-D-Glu-L-Lys-D-Ala-D-Ala)-di-trans,octa-cis-undecaprenyl diphosphate + ATP = beta-D-GlcNAc-(1->4)-Mur2Ac(oyl-L-Ala-gamma-D-O-P-Glu-L-Lys-D-Ala-D-Ala)-di-trans,octa-cis-undecaprenyl diphosphate + ADP [RHEA:59488]
  beta-D-GlcNAc-(1->4)-Mur2Ac(oyl-L-Ala-gamma-D-O-P-Glu-L-Lys-D-Ala-D-Ala)-di-trans,octa-cis-undecaprenyl diphosphate + NH4(+) = beta-D-GlcNAc-(1->4)-Mur2Ac(oyl-L-Ala-D-isoglutaminyl-L-Lys-D-Ala-D-Ala)-di-trans,octa-cis-undecaprenyl diphosphate + phosphate + H(+) [RHEA:57932]
Other members. Genes: murE (EGT49_11100, A0A4Z0JIG4), EGT49_07610 (A0A4Z0JLK9)

Pathway: peptidoglycan biosynthesis (cell wall biogenesis) in Companilactobacillus suantsaicola.
